Betaine biosynthesis via choline pathway in Streptosporangium subroseum

Class: Amine and polyamine biosynthesis. Proteins placed by automatic annotation (unreviewed entries).

Sub-pathway: betaine aldehyde from choline (cytochrome c reductase route)
Step 1 of 1: choline dehydrogenase (EC 1.1.99.1). Genes: SAMN05216276_106138 (A0A239NM30)
  choline + A = betaine aldehyde + AH2 [RHEA:17433]
